# Nutrient uptake > phosphorus assimilation > phosphate uptake > phosphate transporter (PHT1)

Organism: Cardamine hirsuta
Source: MapMan bin assignment (PLAZA 5.0)

Genes assigned to this bin (10):
CARHR180280, CARHR180250, CARHR180260, CARHR069990, CARHR133660, CARHR164620, CARHR180290, CARHR021290, CARHR180240, CARHR126780

Identifier: 25.3.2.1
Parent bin: Nutrient uptake > phosphorus assimilation > phosphate uptake
